Organism: Alcanivorax sediminis. Proteins placed by automatic annotation (unreviewed entries).

Member: anhydro-N-acetylmuramic acid kinase (EC 2.7.1.170). Genes: anmK (GFN93_00015, A0A6N7LP67)
  1,6-anhydro-N-acetyl-beta-muramate + ATP + H2O = N-acetyl-D-muramate 6-phosphate + ADP + H(+) [RHEA:24952]
Member: UDP-N-acetylmuramate L-alanyl-gamma-D-glutamyl-meso-2,6-diaminoheptanedioate ligase (EC 6.3.2.45). Genes: mpl (GFN93_07580, A0A6N7LRR9)
  UDP-N-acetyl-alpha-D-muramate + L-alanyl-gamma-D-glutamyl-meso-2,6-diaminopimelate + ATP = UDP-N-acetyl-alpha-D-muramoyl-L-alanyl-gamma-D-glutamyl-meso-2,6-diaminopimelate + ADP + phosphate + H(+) [RHEA:29563]
Other members. Genes: nagZ (GFN93_10365, A0A6N7LWR6)

Pathway: peptidoglycan recycling (cell wall biogenesis) in Alcanivorax sediminis.
